Exopolysaccharide biosynthesis - Fructobacillus americanaquae
KEGG pathway fru00543
Organism: Fructobacillus americanaquae (Prokaryotes > Bacteria > Bacilli > Fructobacillus)
The steps and any description are KEGG's general ones. This genome's genes are matched to them by orthology.
Class: Metabolism > Glycan biosynthesis and metabolism

Genes:
  M3M36_00555: serine O-acetyltransferase [K00640; EC 2.3.1.30]
